Organism: Rattus norvegicus (translated from human by orthology)

Regulation collected from pathway and interaction resources:
- A0A0G2JSI8 regulates transcription of [this gene product] [HTRIdb; PMID 20610535]
- E2f4 regulates transcription of [this gene product] [HTRIdb; PMID 17531812]

Target: A6IF91
Identifier: A6IF91